RNA processing > RNA surveillance > exosome complex > associated co-factor activities > regulatory cofactor (RST1)
Eragrostis curvula, MapMan bin assignment (PLAZA 5.0)

Identifier: 16.4.1.2.7
Parent bin: RNA processing > RNA surveillance > exosome complex > associated co-factor activities

Genes assigned to this bin (1):
- EJB05_31275
